Organism: Ferriphaselus amnicola. Proteins placed by automatic annotation (unreviewed entries).

Sub-pathway: L-threonine from L-aspartate
Step 1 of 5: aspartate kinase (EC 2.7.2.4). Genes: OYT1_ch1888 (A0A2Z6GE01)
  L-aspartate + ATP = 4-phospho-L-aspartate + ADP [RHEA:23776]
Step 2 of 5: aspartate-semialdehyde dehydrogenase (EC 1.2.1.11). Genes: asd (OYT1_ch1738, A0A2Z6GDM9)
  L-aspartate 4-semialdehyde + phosphate + NADP(+) = 4-phospho-L-aspartate + NADPH + H(+) [RHEA:24284]
Step 4 of 5: homoserine kinase (EC 2.7.1.39). Genes: thrB (OYT1_ch0153, A0A2Z6G8I7)
  L-homoserine + ATP = O-phospho-L-homoserine + ADP + H(+) [RHEA:13985]
Step 5 of 5: threonine synthase (EC 4.2.3.1). Genes: OYT1_ch0533 (A0A2Z6G9C9)
  O-phospho-L-homoserine + H2O = L-threonine + phosphate [RHEA:10840]

Not placed at a step:
Other members. Genes: OYT1_ch0532 (A0A2Z6G9S0)

Pathway: L-threonine biosynthesis (amino-acid biosynthesis) in Ferriphaselus amnicola.
